External stimuli response > toxic compounds > arsenic
Triticum turgidum, MapMan bin assignment (PLAZA 5.0)

Identifier: 26.7.2
Parent bin: External stimuli response > toxic compounds
Child terms with annotated genes: External stimuli response > toxic compounds > arsenic > arsenate reductase (ACR2) (4); External stimuli response > toxic compounds > arsenic > arsenate reductase (HAC) (14); External stimuli response > toxic compounds > arsenic > glutathione-mediated detoxification (11); External stimuli response > toxic compounds > arsenic > vacuolar sequestration (1)

External stimuli response > toxic compounds > arsenic > arsenate reductase (ACR2) (4):
TRITD1Bv1G128160, TRITD1Av1G134120, TRITD4Bv1G203480, TRITD5Av1G254650

External stimuli response > toxic compounds > arsenic > arsenate reductase (HAC) (14):
TRITD7Av1G047350, TRITD7Bv1G213520, TRITD6Bv1G001960, TRITD6Bv1G001950, TRITD6Av1G001160, TRITD7Bv1G021300, TRITD6Av1G031120, TRITD6Av1G001150, TRITD7Bv1G227560, TRITD7Av1G274840, TRITD6Av1G043150, TRITD7Bv1G006440, TRITD7Bv1G227810, TRITD7Av1G274780

External stimuli response > toxic compounds > arsenic > glutathione-mediated detoxification (11):
TRITD4Av1G048450, TRITD4Av1G048300, TRITD4Bv1G123890, TRITD4Av1G048280, TRITD4Bv1G123770, TRITD5Av1G248160, TRITD4Bv1G123790, TRITD7Bv1G042220, TRITD7Av1G242630, TRITD7Av1G066180, TRITD4Av1G048290

External stimuli response > toxic compounds > arsenic > vacuolar sequestration (1):
TRITD2Bv1G223060
